Protoheme biosynthesis in Casuarius casuarius

Class: Porphyrin-containing compound metabolism. Proteins placed by automatic annotation (unreviewed entries).

Sub-pathway: protoheme from protoporphyrin-IX
Step 1 of 1: protoporphyrin ferrochelatase (EC 4.98.1.1). Genes: Fech (CASCAS_R12333, A0A7K8N9Q7)
  heme b + 2 H(+) = protoporphyrin IX + Fe(2+) [RHEA:22584]
